Acetyl-CoA biosynthesis in Acinetobacter courvalinii

Class: Metabolic intermediate biosynthesis. Proteins placed by automatic annotation (unreviewed entries).

Sub-pathway: acetyl-CoA from acetate
Step 1 of 2: acetate kinase (EC 2.7.2.1). Genes: ackA (F888_01008, N9RB09)
  acetate + ATP = acetyl phosphate + ADP [RHEA:11352]
Step 2 of 2: phosphate acetyltransferase (EC 2.3.1.8). Genes: F888_01007 (N9RLK6)
  acetyl-CoA + phosphate = acetyl phosphate + CoA [RHEA:19521]
